MapMan bin: Protein homeostasis > ubiquitin-proteasome system > ubiquitin-fold protein conjugation > Cullin-based ubiquitylation complexes > CUL4-DDB1 E3 ubiquitin ligase complexes > substrate adaptor activities > COP1-SPA substrate adaptor subcomplex > component COP1
Species: Eucalyptus grandis
Database: MapMan bin assignment (PLAZA 5.0)
Identifier: 19.2.2.8.3.4.4.1
Parent bin: Protein homeostasis > ubiquitin-proteasome system > ubiquitin-fold protein conjugation > Cullin-based ubiquitylation complexes > CUL4-DDB1 E3 ubiquitin ligase complexes > substrate adaptor activities > COP1-SPA substrate adaptor subcomplex

Genes assigned to this bin (1):
- LOC104424712 (E3 ubiquitin-protein ligase COP1)
